Regulon: Migut.N02718 targets
Species: Mimulus guttatus
Database: PlantRegMap
Method: promoter scan with the factor's binding motif, no further support

Genes with the motif in their promoter (671):
Migut.A00002 Migut.A00042 Migut.A00100 Migut.A00116 Migut.A00128 Migut.A00211 Migut.A00212 Migut.A00220 Migut.A00221 Migut.A00290 Migut.A00292 Migut.A00357 Migut.A00398 Migut.A00399 Migut.A00420 Migut.A00445 Migut.A00448 Migut.A00463 Migut.A00601 Migut.A00674 Migut.A00677 Migut.A00735 Migut.A00781 Migut.A00795 Migut.A00817
Migut.A00826 Migut.A00836 Migut.A00874 Migut.A00917 Migut.A00940 Migut.A00985 Migut.A01026 Migut.A01143 Migut.A01166 Migut.A01169 Migut.B00079 Migut.B00096 Migut.B00099 Migut.B00105 Migut.B00162 Migut.B00314 Migut.B00319 Migut.B00339 Migut.B00392 Migut.B00424 Migut.B00519 Migut.B00527 Migut.B00539 Migut.B00571 Migut.B00597
Migut.B00602 Migut.B00620 Migut.B00665 Migut.B00735 Migut.B00746 Migut.B00778 Migut.B00819 Migut.B00893 Migut.B00896 Migut.B00921 Migut.B01024 Migut.B01080 Migut.B01198 Migut.B01293 Migut.B01304 Migut.B01324 Migut.B01341 Migut.B01347 Migut.B01381 Migut.B01417 Migut.B01423 Migut.B01437 Migut.B01456 Migut.B01462 Migut.B01492
Migut.B01556 Migut.B01646 Migut.B01685 Migut.B01713 Migut.B01743 Migut.B01825 Migut.B01848 Migut.B01868 Migut.C00042 Migut.C00072 Migut.C00141 Migut.C00143 Migut.C00192 Migut.C00211 Migut.C00230 Migut.C00274 Migut.C00330 Migut.C00344 Migut.C00381 Migut.C00513 Migut.C00535 Migut.C00566 Migut.C00575 Migut.C00597 Migut.C00667
Migut.C00681 Migut.C00713 Migut.C00722 Migut.C00724 Migut.C00725 Migut.C00928 Migut.C00962 Migut.C00982 Migut.C01039 Migut.C01123 Migut.C01146 Migut.C01169 Migut.C01183 Migut.C01190 Migut.C01215 Migut.C01216 Migut.C01261 Migut.C01271 Migut.C01280 Migut.C01290 Migut.C01332 Migut.C01364 Migut.C01378 Migut.D00048 Migut.D00049
Migut.D00072 Migut.D00131 Migut.D00263 Migut.D00286 Migut.D00358 Migut.D00468 Migut.D00510 Migut.D00532 Migut.D00668 Migut.D00709 Migut.D00739 Migut.D00787 Migut.D00792 Migut.D00811 Migut.D00848 Migut.D00872 Migut.D00927 Migut.D00989 Migut.D01032 Migut.D01060 Migut.D01128 Migut.D01139 Migut.D01152 Migut.D01182 Migut.D01203
Migut.D01217 Migut.D01471 Migut.D01531 Migut.D01554 Migut.D01815 Migut.D01824 Migut.D02040 Migut.D02042 Migut.D02048 Migut.D02109 Migut.D02182 Migut.D02193 Migut.D02194 Migut.D02195 Migut.D02208 Migut.D02212 Migut.D02301 Migut.D02382 Migut.D02486 Migut.D02491 Migut.D02595 Migut.E00013 Migut.E00090 Migut.E00093 Migut.E00103
Migut.E00222 Migut.E00226 Migut.E00230 Migut.E00360 Migut.E00375 Migut.E00422 Migut.E00467 Migut.E00469 Migut.E00506 Migut.E00528 Migut.E00592 Migut.E00647 Migut.E00650 Migut.E00657 Migut.E00708 Migut.E00715 Migut.E00726 Migut.E00757 Migut.E00783 Migut.E00846 Migut.E01097 Migut.E01102 Migut.E01159 Migut.E01194 Migut.E01216
Migut.E01227 Migut.E01231 Migut.E01233 Migut.E01283 Migut.E01291 Migut.E01326 Migut.E01376 Migut.E01433 Migut.E01517 Migut.E01532 Migut.E01539 Migut.E01570 Migut.E01578 Migut.E01772 Migut.E01773 Migut.E01778 Migut.E01782 Migut.F00119 Migut.F00155 Migut.F00169 Migut.F00233 Migut.F00420 Migut.F00460 Migut.F00478 Migut.F00479
Migut.F00498 Migut.F00503 Migut.F00548 Migut.F00552 Migut.F00553 Migut.F00560 Migut.F00586 Migut.F00745 Migut.F00767 Migut.F00790 Migut.F00793 Migut.F00819 Migut.F00832 Migut.F00908 Migut.F00909 Migut.F00915 Migut.F01035 Migut.F01075 Migut.F01102 Migut.F01115 Migut.F01183 Migut.F01263 Migut.F01326 Migut.F01347 Migut.F01349
Migut.F01353 Migut.F01357 Migut.F01358 Migut.F01461 Migut.F01497 Migut.F01517 Migut.F01518 Migut.F01543 Migut.F01577 Migut.F01578 Migut.F01662 Migut.F01677 Migut.F01703 Migut.F01774 Migut.F01785 Migut.F01795 Migut.F01869 Migut.F01900 Migut.F01905 Migut.F01981 Migut.F02092 Migut.G00110 Migut.G00117 Migut.G00133 Migut.G00247
Migut.G00249 Migut.G00254 Migut.G00324 Migut.G00334 Migut.G00351 Migut.G00381 Migut.G00470 Migut.G00489 Migut.G00497 Migut.G00711 Migut.G00746 Migut.G00863 Migut.G00883 Migut.G01026 Migut.G01069 Migut.G01186 Migut.G01198 Migut.G01329 Migut.G01330 Migut.G01338 Migut.H00156 Migut.H00178 Migut.H00243 Migut.H00262 Migut.H00276
Migut.H00283 Migut.H00406 Migut.H00477 Migut.H00478 Migut.H00617 Migut.H00678 Migut.H00820 Migut.H00895 Migut.H00930 Migut.H00997 Migut.H01049 Migut.H01067 Migut.H01112 Migut.H01126 Migut.H01128 Migut.H01129 Migut.H01132 Migut.H01243 Migut.H01274 Migut.H01289 Migut.H01340 Migut.H01372 Migut.H01377 Migut.H01423 Migut.H01431
Migut.H01432 Migut.H01448 Migut.H01467 Migut.H01470 Migut.H01491 Migut.H01514 Migut.H01516 Migut.H01528 Migut.H01532 Migut.H01535 Migut.H01566 Migut.H01583 Migut.H01594 Migut.H01607 Migut.H01639 Migut.H01669 Migut.H01684 Migut.H01709 Migut.H01830 Migut.H01845 Migut.H01846 Migut.H01861 Migut.H01865 Migut.H01909 Migut.H01932
Migut.H01946 Migut.H01986 Migut.H02007 Migut.H02066 Migut.H02079 Migut.H02086 Migut.H02097 Migut.H02099 Migut.H02179 Migut.H02185 Migut.H02187 Migut.H02232 Migut.H02375 Migut.H02392 Migut.H02412 Migut.H02538 Migut.I00019 Migut.I00050 Migut.I00118 Migut.I00125 Migut.I00128 Migut.I00162 Migut.I00269 Migut.I00281 Migut.I00474
Migut.I00488 Migut.I00518 Migut.I00522 Migut.I00530 Migut.I00554 Migut.I00565 Migut.I00574 Migut.I00575 Migut.I00644 Migut.I00680 Migut.I00751 Migut.I00812 Migut.I00816 Migut.I00840 Migut.I00852 Migut.I00855 Migut.I00885 Migut.I00886 Migut.I00891 Migut.I00892 Migut.I00895 Migut.I00924 Migut.I00955 Migut.I01118 Migut.I01152
Migut.I01153 Migut.I01166 Migut.I01170 Migut.J00223 Migut.J00275 Migut.J00276 Migut.J00315 Migut.J00330 Migut.J00371 Migut.J00398 Migut.J00512 Migut.J00513 Migut.J00517 Migut.J00582 Migut.J00625 Migut.J00648 Migut.J00649 Migut.J00685 Migut.J00686 Migut.J00687 Migut.J00697 Migut.J00741 Migut.J00746 Migut.J00757 Migut.J00862
Migut.J00864 Migut.J00879 Migut.J00884 Migut.J00901 Migut.J00948 Migut.J00972 Migut.J00973 Migut.J01127 Migut.J01153 Migut.J01168 Migut.J01214 Migut.J01229 Migut.J01297 Migut.J01321 Migut.J01355 Migut.J01420 Migut.J01454 Migut.J01473 Migut.J01492 Migut.J01533 Migut.J01559 Migut.J01588 Migut.J01594 Migut.J01674 Migut.J01690
Migut.J01712 Migut.J01747 Migut.J01751 Migut.J01793 Migut.J01796 Migut.J01824 Migut.J01850 Migut.J01877 Migut.K00093 Migut.K00139 Migut.K00170 Migut.K00171 Migut.K00227 Migut.K00301 Migut.K00309 Migut.K00311 Migut.K00344 Migut.K00345 Migut.K00393 Migut.K00421 Migut.K00495 Migut.K00506 Migut.K00535 Migut.K00537 Migut.K00538
Migut.K00610 Migut.K00612 Migut.K00696 Migut.K00775 Migut.K00795 Migut.K00811 Migut.K00857 Migut.K00862 Migut.K00880 Migut.K00913 Migut.K00941 Migut.K01013 Migut.K01110 Migut.K01186 Migut.K01198 Migut.K01268 Migut.K01324 Migut.K01362 Migut.K01367 Migut.K01372 Migut.K01404 Migut.K01442 Migut.K01447 Migut.K01448 Migut.K01466
Migut.K01505 Migut.L00126 Migut.L00129 Migut.L00141 Migut.L00142 Migut.L00156 Migut.L00166 Migut.L00207 Migut.L00284 Migut.L00310 Migut.L00316 Migut.L00367 Migut.L00483 Migut.L00537 Migut.L00692 Migut.L00827 Migut.L00968 Migut.L01115 Migut.L01151 Migut.L01158 Migut.L01240 Migut.L01253 Migut.L01356 Migut.L01375 Migut.L01519
Migut.L01521 Migut.L01544 Migut.L01581 Migut.L01633 Migut.L01634 Migut.L01654 Migut.L01727 Migut.L01755 Migut.L01880 Migut.L01898 Migut.L01943 Migut.L02009 Migut.M00009 Migut.M00010 Migut.M00073 Migut.M00081 Migut.M00084 Migut.M00085 Migut.M00119 Migut.M00120 Migut.M00121 Migut.M00151 Migut.M00175 Migut.M00204 Migut.M00216
Migut.M00258 Migut.M00341 Migut.M00399 Migut.M00417 Migut.M00518 Migut.M00542 Migut.M00602 Migut.M00614 Migut.M00667 Migut.M00711 Migut.M00865 Migut.M01048 Migut.M01066 Migut.M01245 Migut.M01367 Migut.M01514 Migut.M01519 Migut.M01627 Migut.M01737 Migut.M01738 Migut.M01773 Migut.M01800 Migut.M01817 Migut.M01903 Migut.M01963
Migut.M01980 Migut.M01984 Migut.M01994 Migut.N00113 Migut.N00139 Migut.N00294 Migut.N00311 Migut.N00373 Migut.N00520 Migut.N00522 Migut.N00530 Migut.N00534 Migut.N00551 Migut.N00562 Migut.N00573 Migut.N00580 Migut.N00589 Migut.N00699 Migut.N00700 Migut.N00719 Migut.N00813 Migut.N00814 Migut.N00834 Migut.N00842 Migut.N00844
Migut.N00880 Migut.N01026 Migut.N01048 Migut.N01077 Migut.N01093 Migut.N01111 Migut.N01112 Migut.N01176 Migut.N01186 Migut.N01192 Migut.N01250 Migut.N01263 Migut.N01383 Migut.N01448 Migut.N01461 Migut.N01623 Migut.N01681 Migut.N01791 Migut.N01792 Migut.N01816 Migut.N01869 Migut.N01896 Migut.N01908 Migut.N01909 Migut.N01916
Migut.N02000 Migut.N02059 Migut.N02135 Migut.N02197 Migut.N02234 Migut.N02304 Migut.N02317 Migut.N02320 Migut.N02339 Migut.N02432 Migut.N02517 Migut.N02593 Migut.N02665 Migut.N02684 Migut.N02690 Migut.N02712 Migut.N02715 Migut.N02742 Migut.N02763 Migut.N02838 Migut.N02857 Migut.N02899 Migut.N02909 Migut.N02936 Migut.N02982
Migut.N03051 Migut.N03210 Migut.N03294 Migut.N03325 Migut.N03330 Migut.O00082 Migut.O00091 Migut.O00092 Migut.O00129 Migut.O00225 Migut.O00226 Migut.O00255 Migut.O00271 Migut.O00278 Migut.O00332 Migut.O00647 Migut.O00659 Migut.O00746 Migut.O00868 Migut.O00921 Migut.O00945
